# Agrobacterium pusense CFBP5496

Carbohydrate-active enzymes of this genome, by CAZy family (locus or protein name [GenBank protein]).
Taxonomy ID: 648995
Lineage: cellular organisms; Bacteria; Pseudomonadati; Pseudomonadota; Alphaproteobacteria; Hyphomicrobiales; Rhizobiaceae; Rhizobium/Agrobacterium group; Agrobacterium
Glycoside Hydrolases (GH) in 53 proteins; GlycosylTransferases (GT) in 51 proteins; Carbohydrate Esterases (CE) in 4 proteins; Carbohydrate-Binding Modules (CBM) in 10 proteins

GH1 (1): CFBP5496_0022870 [WCK27039.1]
GH2 (2): CFBP5496_0012170 [WCK23482.1]; CFBP5496_0006140 [WCK25157.1]
GH3 (1): CFBP5496_0007540 (NagZ) [WCK25418.1]
GH4 (2): CFBP5496_0016040 [WCK25768.1]; CFBP5496_0016015 [WCK25763.1]
GH8 (1): CFBP5496_0016990 [WCK25943.1]
GH10 (1): CFBP5496_0011105 (UppI) [WCK23284.1]
GH13 (3): CFBP5496_0010755 [WCK23218.1]; CFBP5496_0019710 (AmyA) [WCK26444.1]; CFBP5496_0001410 [WCK24286.1]
GH16 (2): CFBP5496_0021430 [WCK26764.1]; CFBP5496_0018655 [WCK26251.1]
GH19 (2): CFBP5496_0003325 [WCK24641.1]; CFBP5496_0003860 [WCK24742.1]
GH20 (1): CFBP5496_0012275 [WCK23501.1]
GH23 (5): CFBP5496_0007145 [WCK25344.1]; CFBP5496_0009900 [WCK25512.1]; CFBP5496_0009875 [WCK23057.1]; CFBP5496_0004215 [WCK24803.1]; CFBP5496_0024055 [WCK27402.1]
GH24 (2): CFBP5496_0008085 [WCK22716.1]; CFBP5496_0023085 [WCK27079.1]
GH25 (2): CFBP5496_0014525 [WCK23921.1]; CFBP5496_0009915 [WCK23063.1]
GH26 (1): CFBP5496_0017015 [WCK25948.1]
GH28 (2): CFBP5496_0023830 [WCK27222.1]; CFBP5496_0016495 [WCK25849.1]
GH31 (1): CFBP5496_0016890 [WCK25923.1]
GH32 (1): CFBP5496_0003815 [WCK24734.1]
GH33 (1): CFBP5496_0019410 [WCK26388.1]
GH51 (1): CFBP5496_0023975 [WCK27251.1]
GH88 (1): CFBP5496_0025610 [WCK27474.1]
GH102 (1): CFBP5496_0013480 [WCK23733.1]
GH103 (4): CFBP5496_0009920 [WCK23064.1]; CFBP5496_0020165 [WCK26519.1]; CFBP5496_0013870 [WCK23801.1]; CFBP5496_0011725 [WCK23403.1]
GH105 (2): CFBP5496_0023835 [WCK27223.1]; CFBP5496_0016490 [WCK25848.1]
GH108 (1): CFBP5496_0000780 [WCK24171.1]
GH144 (1): CFBP5496_0017985 (fragment) [WCK27360.1]
GH154 (1): CFBP5496_0023955 [WCK27247.1]
GHnc (4): CFBP5496_0001300 [WCK24264.1]; CFBP5496_0003945 [WCK24755.1]; CFBP5496_0011510 [WCK23361.1]; CFBP5496_0021495 [WCK26777.1]
GT1 (2): CFBP5496_0012255 [WCK23498.1]; CFBP5496_0012245 [WCK23496.1]
GT2 (14): CFBP5496_0010375 [WCK23147.1]; CFBP5496_0018630 [WCK26246.1]; CFBP5496_0000835 [WCK24180.1]; CFBP5496_0011110 (UppH) [WCK23285.1]; CFBP5496_0017000 (BcsA) [WCK25945.1]; CFBP5496_0019215 [WCK26356.1]; CFBP5496_0018665 [WCK26253.1]; CFBP5496_0018670 [WCK26254.1]; CFBP5496_0021515 [WCK26781.1]; CFBP5496_0018640 [WCK26248.1]; CFBP5496_0017025 [WCK25950.1]; CFBP5496_0019285 [WCK26368.1]; CFBP5496_0018675 [WCK26255.1]; CFBP5496_0011115 (UppJ) [WCK23286.1]
GT4 (12): CFBP5496_0012250 [WCK23497.1]; CFBP5496_0021455 [WCK26769.1]; CFBP5496_0021505 [WCK26779.1]; CFBP5496_0010205 [WCK23117.1]; CFBP5496_0005215 (UppD) [WCK24987.1]; CFBP5496_0012210 [WCK23489.1]; CFBP5496_0021460 [WCK26770.1]; CFBP5496_0016290 [WCK25814.1]; CFBP5496_0001725 [WCK24342.1]; CFBP5496_0010765 [WCK23220.1]; CFBP5496_0021465 [WCK26771.1]; CFBP5496_0016820 [WCK25911.1]
GT5 (2): CFBP5496_0018560 (GlgA) [WCK26233.1]; CFBP5496_0015550 (GlgA) [WCK25674.1]
GT9 (1): CFBP5496_0016270 [WCK25810.1]
GT19 (1): CFBP5496_0005935 (LpxB) [WCK25119.1]
GT21 (1): CFBP5496_0008010 [WCK25501.1]
GT25 (2): CFBP5496_0009650 [WCK25509.1]; CFBP5496_0019310 [WCK26371.1]
GT26 (1): CFBP5496_0011125 (UppL) [WCK23288.1]
GT28 (1): CFBP5496_0009810 (MurG) [WCK23045.1]
GT30 (1): CFBP5496_0001915 (WaaA) [WCK24378.1]
GT32 (1): CFBP5496_0003035 [WCK24584.1]
GT35 (1): CFBP5496_0018545 [WCK26230.1]
GT51 (5): CFBP5496_0013930 [WCK23812.1]; CFBP5496_0003755 [WCK24723.1]; CFBP5496_0005710 [WCK25078.1]; CFBP5496_0021065 (PbpC) [WCK26693.1]; CFBP5496_0012880 (MtgA) [WCK25540.1]
GT84+GH189+GH94 (1): CFBP5496_0012925 [WCK23627.1]
GT119 (1): CFBP5496_0009815 (FtsW) [WCK23046.1]
GT121 (1): CFBP5496_0000850 (UppY) [WCK24183.1]
GTnc (3): CFBP5496_0018660 [WCK26252.1]; CFBP5496_0001375 (fragment) [WCK24279.1]; CFBP5496_0002045 [WCK24403.1]
CE4 (2): CFBP5496_0010910 (PuuE) [WCK23247.1]; CFBP5496_0011360 [WCK23332.1]
CE9 (1): CFBP5496_0012330 (NagA) [WCK23512.1]
CE11 (1): CFBP5496_0009765 (LpxC) [WCK23037.1]
CBM48+GH13 (4): CFBP5496_0018570 (GlgX) [WCK26235.1]; CFBP5496_0017910 (GlgX) [WCK27358.1]; CFBP5496_0015560 (TreZ) [WCK25676.1]; CFBP5496_0018550 (GlgB) [WCK26231.1]
CBM50 (4): CFBP5496_0020205 [WCK26526.1]; CFBP5496_0007290 [WCK25369.1]; CFBP5496_0013615 (LysM) [WCK23758.1]; CFBP5496_0004425 [WCK24842.1]
CBM50+CBM50 (1): CFBP5496_0007495 [WCK25410.1]
CBM66+CBM66 (1): CFBP5496_0022305 [WCK26931.1]